# Valine, leucine and isoleucine biosynthesis - Rhodococcus sacchari
KEGG pathway rsf00290
Organism: Rhodococcus sacchari (Prokaryotes > Bacteria > Actinomycetota > Rhodococcus)
Genes are placed on KEGG's reference pathway by orthology. The organism may not use every step.
Only part of this genome's gene assignments is listed here.
Class: Metabolism > Amino acid metabolism

Valine/isoleucine biosynthesis, pyruvate => valine / 2-oxobutanoate => isoleucine (module M00019, complete in this genome)
1) Pyruvate => (S)-2-Acetolactate. (S)-2-Acetolactate + CO2 <=> 2 Pyruvate (R00226, EC 2.2.1.6). Catalysed by acetolactate synthase I/II/III large subunit: OED52_13135; acetolactate synthase I/III small subunit: ilvN (OED52_13130).
2) (S)-2-Acetolactate <=> 3-Hydroxy-3-methyl-2-oxobutanoic acid (R05071, EC 1.1.1.86). Catalysed by ketol-acid reductoisomerase: ilvC (OED52_13125).
3) 3-Hydroxy-3-methyl-2-oxobutanoic acid <=> (R)-2,3-Dihydroxy-3-methylbutanoate. (R)-2,3-Dihydroxy-3-methylbutanoate + NADP+ <=> 3-Hydroxy-3-methyl-2-oxobutanoic acid + NADPH + H+ (R04440, EC 1.1.1.86). Catalysed by ketol-acid reductoisomerase: ilvC.
  Alternative to steps 2-3: (S)-2-Acetolactate => (R)-2,3-Dihydroxy-3-methylbutanoate. (R)-2,3-Dihydroxy-3-methylbutanoate + NADP+ <=> (S)-2-Acetolactate + NADPH + H+ (R04439, EC 1.1.1.86). Catalysed by ketol-acid reductoisomerase: ilvC.
4) (R)-2,3-Dihydroxy-3-methylbutanoate => 3-Methyl-2-oxobutanoic acid. (R)-2,3-Dihydroxy-3-methylbutanoate <=> 3-Methyl-2-oxobutanoic acid + H2O (R04441, EC 4.2.1.9). Catalysed by dihydroxy-acid dehydratase: ilvD (OED52_13145), ilvD (OED52_18920).
5) 3-Methyl-2-oxobutanoic acid => L-Valine. Reaction R01214.
6) New starting compound: 2-Oxobutanoate => (S)-2-Aceto-2-hydroxybutanoate. Pyruvate + 2-Oxobutanoate <=> (S)-2-Aceto-2-hydroxybutanoate + CO2 (R08648, EC 2.2.1.6). Catalysed by acetolactate synthase I/II/III large subunit: OED52_13135; acetolactate synthase I/III small subunit: ilvN.
7) (S)-2-Aceto-2-hydroxybutanoate <=> (R)-3-Hydroxy-3-methyl-2-oxopentanoate (R05069, EC 1.1.1.86). Catalysed by ketol-acid reductoisomerase: ilvC.
8) (R)-3-Hydroxy-3-methyl-2-oxopentanoate <=> (R)-2,3-Dihydroxy-3-methylpentanoate. (R)-2,3-Dihydroxy-3-methylpentanoate + NADP+ <=> (R)-3-Hydroxy-3-methyl-2-oxopentanoate + NADPH + H+ (R05068, EC 1.1.1.86). Catalysed by ketol-acid reductoisomerase: ilvC.
9) (R)-2,3-Dihydroxy-3-methylpentanoate => (S)-3-Methyl-2-oxopentanoic acid. (R)-2,3-Dihydroxy-3-methylpentanoate <=> (S)-3-Methyl-2-oxopentanoic acid + H2O (R05070, EC 4.2.1.9). Catalysed by dihydroxy-acid dehydratase: ilvD.
10) (S)-3-Methyl-2-oxopentanoic acid => L-Isoleucine. Reaction R02199.

Leucine biosynthesis, 2-oxoisovalerate => 2-oxoisocaproate (module M00432, complete in this genome)
1) 3-Methyl-2-oxobutanoic acid + Acetyl-CoA => alpha-Isopropylmalate. alpha-Isopropylmalate + CoA <=> Acetyl-CoA + 3-Methyl-2-oxobutanoic acid + H2O (R01213, EC 2.3.3.13). Catalysed by 2-isopropylmalate synthase: leuA (OED52_01625).
2) alpha-Isopropylmalate <=> (2R,3S)-3-Isopropylmalate. alpha-Isopropylmalate <=> 2-Isopropylmaleate + H2O (R03968, EC 4.2.1.33). Catalysed by 3-isopropylmalate/(R)-2-methylmalate dehydratase large subunit: leuC (OED52_13065); 3-isopropylmalate/(R)-2-methylmalate dehydratase small subunit: leuD (OED52_13060). Then: (2R,3S)-3-Isopropylmalate <=> 2-Isopropylmaleate + H2O (R04001, EC 4.2.1.33). Catalysed by 3-isopropylmalate/(R)-2-methylmalate dehydratase large subunit: leuC; 3-isopropylmalate/(R)-2-methylmalate dehydratase small subunit: leuD.
3) (2R,3S)-3-Isopropylmalate => 4-Methyl-2-oxopentanoate. Reaction R04426 then R01652.

Further reactions
  L-Threonine => 2-Oxobutanoate. L-Threonine <=> 2-Oxobutanoate + Ammonia (R00996, EC 4.3.1.19). Catalysed by threonine dehydratase: ilvA (OED52_12075).
  (R)-2-Methylmalate => 2-Methylmaleate. (R)-2-Methylmalate <=> 2-Methylmaleate + H2O (R03896, EC 4.2.1.35). Catalysed by 3-isopropylmalate/(R)-2-methylmalate dehydratase large subunit: leuC; 3-isopropylmalate/(R)-2-methylmalate dehydratase small subunit: leuD.
  2-Methylmaleate => D-erythro-3-Methylmalate. 2-Methylmaleate + H2O <=> D-erythro-3-Methylmalate (R03898, EC 4.2.1.35). Catalysed by 3-isopropylmalate/(R)-2-methylmalate dehydratase large subunit: leuC; 3-isopropylmalate/(R)-2-methylmalate dehydratase small subunit: leuD.

Modules complete in this genome
  Valine/isoleucine biosynthesis, pyruvate => valine / 2-oxobutanoate => isoleucine (M00019)
  Isoleucine biosynthesis, threonine => 2-oxobutanoate => isoleucine (M00570)
  Leucine biosynthesis, 2-oxoisovalerate => 2-oxoisocaproate (M00432)
